Glycolysis / Gluconeogenesis - Leptolinea sp. HRD-7
KEGG pathway lek00010
Organism: Leptolinea sp. HRD-7 (Prokaryotes > Bacteria > Chloroflexota > Leptolinea)
Projected from a reference pathway through KEGG orthologs, so not all of it need apply to this organism.
Class: Metabolism > Carbohydrate metabolism

Glycolysis is the process of converting glucose into pyruvate and generating small amounts of ATP (energy) and NADH (reducing power). It is a central pathway that produces important precursor metabolites: six-carbon compounds of glucose-6P and fructose-6P and three-carbon compounds of glycerone-P, glyceraldehyde-3P, glycerate-3P, phosphoenolpyruvate, and pyruvate. Acetyl-CoA, another important precursor metabolite, is produced by oxidative decarboxylation of pyruvate. When the enzyme genes of this pathway are examined in completely sequenced genomes, the reaction steps of three-carbon compounds from glycerone-P to pyruvate form a conserved core module, which is found in almost all organisms and which sometimes contains operon structures in bacterial genomes. Gluconeogenesis is a synthesis pathway of glucose from noncarbohydrate precursors. It is essentially a reversal of glycolysis with minor variations of alternative paths.

Glycolysis (Embden-Meyerhof pathway), glucose => pyruvate (module M00001, complete in this genome)
Step 1: alpha-D-Glucose => alpha-D-Glucose 6-phosphate. Polyphosphate + alpha-D-Glucose <=> Polyphosphate + alpha-D-Glucose 6-phosphate (R02189, EC 2.7.1.63). Catalysed by polyphosphate glucokinase: hrd7_29290.
Step 2: alpha-D-Glucose 6-phosphate <=> D-Fructose 6-phosphate (R13199, EC 5.3.1.9). Catalysed by transaldolase / glucose-6-phosphate isomerase: hrd7_30140.
Step 3: D-Fructose 6-phosphate => D-Fructose 1,6-bisphosphate. ATP + D-Fructose 6-phosphate <=> ADP + D-Fructose 1,6-bisphosphate (R00756, EC 2.7.1.11). Catalysed by 6-phosphofructokinase 1: pfkA_2 (hrd7_22780); ATP-dependent phosphofructokinase / diphosphate-dependent phosphofructokinase: hrd7_02520, pfkA_1 (hrd7_10370), pfk-2 (hrd7_22440).
Step 4: D-Fructose 1,6-bisphosphate <=> Glycerone phosphate + D-Glyceraldehyde 3-phosphate (R01068, EC 4.1.2.13). Catalysed by fructose-bisphosphate aldolase, class II: hrd7_28280, hrd7_08490, hrd7_20510.
Step 5: Glycerone phosphate <=> D-Glyceraldehyde 3-phosphate. D-Glyceraldehyde 3-phosphate <=> Glycerone phosphate (R01015, EC 5.3.1.1). Catalysed by triosephosphate isomerase (TIM): tpiA (hrd7_01350).
Step 6: D-Glyceraldehyde 3-phosphate <=> 3-Phospho-D-glyceroyl phosphate. D-Glyceraldehyde 3-phosphate + Orthophosphate + NAD+ <=> 3-Phospho-D-glyceroyl phosphate + NADH + H+ (R01061, EC 1.2.1.12). Catalysed by glyceraldehyde 3-phosphate dehydrogenase (phosphorylating): hrd7_30970.
Step 7: 3-Phospho-D-glyceroyl phosphate <=> 3-Phospho-D-glycerate. ATP + 3-Phospho-D-glycerate <=> ADP + 3-Phospho-D-glyceroyl phosphate (R01512, EC 2.7.2.3). Catalysed by phosphoglycerate kinase: pgk (hrd7_30960).
Step 8: 3-Phospho-D-glycerate <=> 2-Phospho-D-glycerate. 2-Phospho-D-glycerate <=> 3-Phospho-D-glycerate (R01518, EC 5.4.2.11, 5.4.2.12). Catalysed by 2,3-bisphosphoglycerate-dependent phosphoglycerate mutase: gpmA (hrd7_14490); 2,3-bisphosphoglycerate-independent phosphoglycerate mutase: apgM (hrd7_31620).
Step 9: 2-Phospho-D-glycerate <=> Phosphoenolpyruvate. 2-Phospho-D-glycerate <=> Phosphoenolpyruvate + H2O (R00658, EC 4.2.1.11). Catalysed by enolase 1/2/3: eno (hrd7_01480), eno2 (hrd7_11050).
Step 10: Phosphoenolpyruvate => Pyruvate. ATP + Pyruvate <=> ADP + Phosphoenolpyruvate (R00200, EC 2.7.1.40). Catalysed by pyruvate kinase: hrd7_27300.

Pyruvate oxidation, pyruvate => acetyl-CoA (module M00307, complete in this genome)
Step 1: Pyruvate + Thiamin diphosphate => 2-(alpha-Hydroxyethyl)thiamine diphosphate. Pyruvate + Thiamin diphosphate <=> 2-(alpha-Hydroxyethyl)thiamine diphosphate + CO2 (R00014, EC 1.2.4.1). Catalysed by pyruvate dehydrogenase E1 component subunit alpha: pdhA (hrd7_31340); pyruvate dehydrogenase E1 component subunit beta: hrd7_31330.
Step 2: 2-(alpha-Hydroxyethyl)thiamine diphosphate + Enzyme N6-(lipoyl)lysine <=> [Dihydrolipoyllysine-residue acetyltransferase] S-acetyldihydrolipoyllysine + Thiamin diphosphate (R03270, EC 1.2.4.1). Catalysed by pyruvate dehydrogenase E1 component subunit alpha: pdhA; pyruvate dehydrogenase E1 component subunit beta: hrd7_31330.
Step 3: [Dihydrolipoyllysine-residue acetyltransferase] S-acetyldihydrolipoyllysine <=> Acetyl-CoA + Enzyme N6-(dihydrolipoyl)lysine. Acetyl-CoA + Enzyme N6-(dihydrolipoyl)lysine <=> CoA + [Dihydrolipoyllysine-residue acetyltransferase] S-acetyldihydrolipoyllysine (R02569, EC 2.3.1.12). Catalysed by pyruvate dehydrogenase E2 component (dihydrolipoyllysine-residue acetyltransferase): hrd7_31320.
Alternative to steps 1-3: Pyruvate => Acetyl-CoA. Pyruvate + CoA + NAD+ <=> Acetyl-CoA + CO2 + NADH + H+ (R00209, EC 1.2.1.104). Catalysed by pyruvate dehydrogenase E1 component subunit alpha: pdhA; pyruvate dehydrogenase E1 component subunit beta: hrd7_31330; dihydrolipoyl dehydrogenase: hrd7_19750; pyruvate dehydrogenase E2 component (dihydrolipoyllysine-residue acetyltransferase): hrd7_31320. Alternatively: 2 Reduced ferredoxin + Acetyl-CoA + CO2 + 2 H+ <=> 2 Oxidized ferredoxin + Pyruvate + CoA (R01196, EC 1.2.7.1, 1.2.7.11). Catalysed by 2-oxoglutarate/2-oxoacid ferredoxin oxidoreductase subunit alpha: hrd7_27320, hrd7_10980; 2-oxoglutarate/2-oxoacid ferredoxin oxidoreductase subunit beta: hrd7_27310, hrd7_10970; pyruvate-ferredoxin/flavodoxin oxidoreductase: hrd7_11410. Alternatively: Pyruvate + CoA + Oxidized flavodoxin <=> Acetyl-CoA + CO2 + Reduced flavodoxin (R10866, EC 1.2.8.1). Catalysed by pyruvate-ferredoxin/flavodoxin oxidoreductase: hrd7_11410.
Step 4: Enzyme N6-(dihydrolipoyl)lysine <=> Enzyme N6-(lipoyl)lysine. Enzyme N6-(dihydrolipoyl)lysine + NAD+ <=> Enzyme N6-(lipoyl)lysine + NADH + H+ (R07618, EC 1.8.1.4). Catalysed by dihydrolipoyl dehydrogenase: hrd7_19750.

Further reactions
Oxaloacetate => Phosphoenolpyruvate. ATP + Oxaloacetate <=> ADP + Phosphoenolpyruvate + CO2 (R00341, EC 4.1.1.49). Catalysed by phosphoenolpyruvate carboxykinase (ATP): pckA1 (hrd7_27110).
beta-D-Glucose => beta-D-Glucose 6-phosphate. Polyphosphate + beta-D-Glucose <=> Polyphosphate + beta-D-Glucose 6-phosphate (R02187, EC 2.7.1.63). Catalysed by polyphosphate glucokinase: hrd7_29290.
alpha-D-Glucose 6-phosphate <=> beta-D-Glucose 6-phosphate (R02739, EC 5.3.1.9). Catalysed by transaldolase / glucose-6-phosphate isomerase: hrd7_30140.
alpha-D-Glucose 6-phosphate <=> beta-D-Fructose 6-phosphate (R02740, EC 5.3.1.9). Catalysed by transaldolase / glucose-6-phosphate isomerase: hrd7_30140.
D-Fructose 6-phosphate <=> D-Fructose 1,6-bisphosphate. Diphosphate + D-Fructose 6-phosphate <=> Orthophosphate + D-Fructose 1,6-bisphosphate (R00764, EC 2.7.1.90). Catalysed by ATP-dependent phosphofructokinase / diphosphate-dependent phosphofructokinase: hrd7_02520, pfkA_1, pfk-2.
Pyruvate <=> Phosphoenolpyruvate. ATP + Pyruvate + Orthophosphate <=> AMP + Phosphoenolpyruvate + Diphosphate (R00206, EC 2.7.9.1). Catalysed by pyruvate, orthophosphate dikinase: hrd7_31380.
Acetyl-CoA => Acetate. ATP + Acetate + CoA <=> ADP + Acetyl-CoA + Orthophosphate (R00229, EC 6.2.1.13). Catalysed by acetate---CoA ligase (ADP-forming): hrd7_22860.
Acetaldehyde <=> Acetate. Acetaldehyde + NAD+ + H2O <=> Acetate + NADH + H+ (R00710, EC 1.2.1.3). Catalysed by aldehyde dehydrogenase (NAD+): aldH (hrd7_12450).
(S)-Lactate <=> Pyruvate. (S)-Lactate + NAD+ <=> Pyruvate + NADH + H+ (R00703, EC 1.1.1.27). Catalysed by L-lactate dehydrogenase: ldh (hrd7_32950).
Ethanol <=> Acetaldehyde. Ethanol + NADP+ <=> Acetaldehyde + NADPH + H+ (R00746, EC 1.1.1.2). Catalysed by alcohol dehydrogenase (NADP+): hrd7_28310.
Ethanol <=> Acetaldehyde. Ethanol + NAD+ <=> Acetaldehyde + NADH + H+ (R00754, EC 1.1.1.1). Catalysed by alcohol dehydrogenase: hrd7_30700, hrd7_15490.
Salicin 6-phosphate => beta-D-Glucose 6-phosphate. Salicin 6-phosphate + H2O <=> Salicyl alcohol + beta-D-Glucose 6-phosphate (R05134, EC 3.2.1.86). Catalysed by 6-phospho-beta-glucosidase: hrd7_05270.
Arbutin 6-phosphate => beta-D-Glucose 6-phosphate. Arbutin 6-phosphate + H2O <=> Hydroquinone + beta-D-Glucose 6-phosphate (R05133, EC 3.2.1.86). Catalysed by 6-phospho-beta-glucosidase: hrd7_05270.

Modules complete in this genome
Glycolysis, core module involving three-carbon compounds (M00002)
Glycolysis (Embden-Meyerhof pathway), glucose => pyruvate (M00001)
Pyruvate oxidation, pyruvate => acetyl-CoA (M00307)
